Target: Zfp12
Organism: Rattus norvegicus (translated from human by orthology)
Identifier: D4A296

Regulation collected from pathway and interaction resources:
E2f4 regulates transcription of Zfp12 [HTRIdb; PMID 17531812]